Reactions with no subsystem in Penicillium coprophilum (part 3 of 5)
Subsystem of Pcoprophilum (Penicillium-GEMs), a genome-scale metabolic model of Penicillium coprophilum. It holds 942 reactions and 647 genes.

reaction | equation | compartment | EC | gene rule | PMID
r0757: 3-aminopropanal:NAD+ oxidoreductase | H2O + NAD+ + 3-aminopropanal → NADH + beta-alanine | CCO-CYTOSOL | - | PENSP1T00000000083 or PENSP1T00000000175 or PENSP1T00000001654 or PENSP1T00000002043 or PENSP1T00000002372 or PENSP1T00000004840 or PENSP1T00000006676 | -
TANNASE-RXN: no name ENZRXN-18972 | H2O + digallate → 2 gallate + H+ | CCO-CYTOSOL | - | PENSP1T00000000096 | -
RXN0-1001_2: no name ENZRXN-11216 | phytate + H2O → D-myo-inositol (1,2,4,5,6)-pentakisphosphate + phosphate | CCO-PERI-BAC | - | PENSP1T00000008325 | -
r1020: long-chain-fatty-acid--CoA ligase 2 | pentadecanoate + ATP + CoA → pentadecanoyl-CoA + AMP + diphosphate | CCO-PERI-BAC | - | PENSP1T00000000820 or PENSP1T00000008282 | -
r0987: peroxisomal fatty-acyl coenzyme A oxidase | pentadecanoyl-CoA + oxygen → trans-pentadec-2-enoyl-CoA + hydrogen peroxide | CCO-PERI-BAC | - | PENSP1T00000000491 or PENSP1T00000006354 | -
r0988: enoyl-CoA hydratase | H2O + trans-pentadec-2-enoyl-CoA → 3-hydroxypentadecanoyl-CoA | CCO-PERI-BAC | - | PENSP1T00000001027 | -
r0989: 3-hydroxyacyl-CoA dehydrogenase | NAD+ + 3-hydroxypentadecanoyl-CoA → 3-oxopentadecanoyl-CoA + NADH | CCO-PERI-BAC | - | PENSP1T00000001679 or PENSP1T00000004658 | -
r0990: acetyl-CoA C-acyltransferase | 3-oxopentadecanoyl-CoA + CoA → acetyl-CoA + 6-trans-tridecenoyl-CoA | CCO-PERI-BAC | - | PENSP1T00000002929 or PENSP1T00000005965 | -
r0991: peroxisomal fatty-acyl coenzyme A oxidase | 6-trans-tridecenoyl-CoA + oxygen → hydrogen peroxide + 2-trans-6-trans-tridecadienoyl-CoA | CCO-PERI-BAC | - | PENSP1T00000000491 or PENSP1T00000006354 | -
r0992: enoyl-CoA hydratase | 2-trans-6-trans-tridecadienoyl-CoA + H2O → (3R)-hydroxy, 6-trans-tridecenoyl-CoA | CCO-PERI-BAC | - | PENSP1T00000001027 | -
r0993: 3-hydroxyacyl-CoA dehydrogenase | NAD+ + (3R)-hydroxy, 6-trans-tridecenoyl-CoA → NADH + 6-trans-3-oxo-tridecenoyl-CoA | CCO-PERI-BAC | - | PENSP1T00000001679 or PENSP1T00000004658 | -
r0994: acetyl-CoA C-acyltransferase | 6-trans-3-oxo-tridecenoyl-CoA + CoA → 3-trans-undecenoyl-CoA + acetyl-CoA | CCO-PERI-BAC | - | PENSP1T00000002929 or PENSP1T00000005965 | -
r0995: peroxisomal fatty-acyl coenzyme A oxidase | oxygen + 3-trans-undecenoyl-CoA → 2-trans-undecenoyl-CoA + hydrogen peroxide | CCO-PERI-BAC | - | PENSP1T00000000491 or PENSP1T00000006354 | -
GALACTOSE-OXIDASE-RXN: no name ENZRXN-17400 | oxygen + D-galactopyranose → D-galacto-hexodialdose + hydrogen peroxide | CCO-CYTOSOL | - | PENSP1T00000005826 | -
3.1.30.1-RXN: no name _3.1.30.1-RXN | H2O + a generic polynucleotide substrate → a 5'-phosphomononucleotide + a 5'-phosphooligonucleotide | CCO-CYTOSOL | - | PENSP1T00000008936 | -
3.4.11.21-RXN: no name _3.4.11.21-RXN | a protein + H2O → a peptide | CCO-CYTOSOL | - | PENSP1T00000002523 | -
3.5.1.91-RXN: no name ENZRXN-18100 | N-benzylformamide + H2O ⇌ formate + benzylamine | CCO-CYTOSOL | - | PENSP1T00000003770 or PENSP1T00000008938 | -
r0157: formate:NAD+ oxidoreductase | formate + NAD+ → NADH + CO2 | CCO-CYTOSOL | - | PENSP1T00000002250 | -
HOLOCYTOCHROME-C-SYNTHASE-RXN: no name HOLOCYTOCHROME-C-SYNTHASE-RXN | a c-type cytochrome ⇌ heme c + an apo-[c-type cytochrome] | CCO-CYTOSOL | - | PENSP1T00000009031 | -
ACYLGLYCERONE-PHOSPHATE-REDUCTASE-RXN: no name ENZRXN-24829 | H+ + 1-palmitoylglycerone 3-phosphate + NADPH → NADP+ + 1-palmitoylglycerol 3-phosphate | CCO-CYTOSOL | - | PENSP1T00000000519 or PENSP1T00000001379 | -
r1017: long-chain-fatty-acid--CoA ligase 2 | ATP + CoA + arachidate → icosanoyl-CoA + diphosphate + AMP | CCO-PERI-BAC | - | PENSP1T00000000820 or PENSP1T00000008282 | -
r0974: peroxisomal fatty-acyl coenzyme A oxidase | icosanoyl-CoA + oxygen → hydrogen peroxide + trans-C20-2-enoyl-CoA | CCO-PERI-BAC | - | PENSP1T00000000491 or PENSP1T00000006354 | -
r0976: enoyl-CoA hydratase | trans-C20-2-enoyl-CoA + H2O → 3-hydroxyicosanoyl-CoA | CCO-PERI-BAC | - | PENSP1T00000001027 | -
r0978: 3-hydroxyacyl-CoA dehydrogenase | 3-hydroxyicosanoyl-CoA + NAD+ → 3-oxoicosanoyl-CoA + NADH | CCO-PERI-BAC | - | PENSP1T00000001679 or PENSP1T00000004658 | -
r0980: acetyl-CoA C-acyltransferase | CoA + 3-oxoicosanoyl-CoA → stearoyl-CoA + acetyl-CoA | CCO-PERI-BAC | - | PENSP1T00000002929 or PENSP1T00000005965 | -
r0973: peroxisomal fatty-acyl coenzyme A oxidase | oxygen + stearoyl-CoA → trans-octadec-2-enoyl-CoA + hydrogen peroxide | CCO-PERI-BAC | - | PENSP1T00000000491 or PENSP1T00000006354 | -
r0975: enoyl-CoA hydratase | H2O + trans-octadec-2-enoyl-CoA → (S)-3-hydroxy-stearoyl-CoA | CCO-PERI-BAC | - | PENSP1T00000001027 | -
r0977: 3-hydroxyacyl-CoA dehydrogenase | NAD+ + (S)-3-hydroxy-stearoyl-CoA → NADH + 3-oxo-stearoyl-CoA | CCO-PERI-BAC | - | PENSP1T00000001679 or PENSP1T00000004658 | -
r0979: acetyl-CoA C-acyltransferase | 3-oxo-stearoyl-CoA + CoA → acetyl-CoA + palmitoyl-CoA | CCO-PERI-BAC | - | PENSP1T00000002929 or PENSP1T00000005965 | -
r0981: peroxisomal fatty-acyl coenzyme A oxidase | oxygen + palmitoyl-CoA → hydrogen peroxide + trans-hexadec-2-enoyl-CoA | CCO-PERI-BAC | - | PENSP1T00000000491 or PENSP1T00000006354 | -
r0749: phenoxyacetate 4-hydroxylase | oxygen + phenoxyacetate + NADPH → NADP+ + H2O + 4-hydroxyphenoxyacetate | CCO-CYTOSOL | - | PENSP1T00000000969 or PENSP1T00000007535 | -
RXN-11580: no name RXN-11580 | S-adenosyl-L-methionine + a uridine2791 in 21S rRNA → a 2'-O-methyluridine2791 in 21S rRNA + S-adenosyl-L-homocysteine + H+ | CCO-CYTOSOL | - | PENSP1T00000008746 | -
RXN-18213: no name ENZRXN-25248 | H+ + an aliphatic glucosinolate + NADPH + oxygen → NADP+ + an omega-(methylsulfinyl)-alkyl-glucosinolate + H2O | CCO-CYTOSOL | - | PENSP1T00000000939 | -
RXN-4142: no name ENZRXN66-4291 | a fatty aldehyde + H2O + NAD+ → NADH + a fatty acid + 2 H+ | CCO-CYTOSOL | - | PENSP1T00000002771 | -
DNA-CYTOSINE-5--METHYLTRANSFERASE-RXN: no name ENZRXN0-2081 | S-adenosyl-L-methionine + a cytosine in DNA → H+ + a 5-methylcytosine in DNA + S-adenosyl-L-homocysteine | CCO-CYTOSOL | - | PENSP1T00000008630 | -
3.2.1.113-RXN: no name _3.2.1.113-RXN | a (mannosyl)9-(N-acetylglucosaminyl)2 + H2O → a (mannosyl)8-(N-acetylglucosaminyl)2 + D-mannose | CCO-CYTOSOL | - | PENSP1T00000000056 or PENSP1T00000004944 or PENSP1T00000008070 | -
r0190: ATP:D-mannose 6-phosphotransferase | D-mannose + ATP → ADP + alpha-D-mannopyranose 6-phosphate | CCO-CYTOSOL | - | PENSP1T00000002433 or PENSP1T00000006235 | -
r1126: squalene synthase | NADPH + 2 (2E,6E)-farnesyl diphosphate → NADP+ + 2 diphosphate + squalene | CCO-CYTOSOL | - | PENSP1T00000002331 | -
r1127: squalene,hydrogen-donor:oxygen oxidoreductase (2,3-epoxidizing) | squalene + oxygen + NADP+ → NADPH + H2O + (3S)-2,3-epoxy-2,3-dihydrosqualene | CCO-CYTOSOL | - | PENSP1T00000000028 | -
3.4.24.56-RXN: no name _3.4.24.56-RXN | a polypeptide + H2O → a peptide | CCO-CYTOSOL | - | PENSP1T00000002075 | -
3.2.1.52-RXN: no name ENZRXN66-2025 | H2O + an N-acetyl-beta-D-hexosaminide → an N-acetyl-beta-D-hexosamine + an alcohol | CCO-CYTOSOL | - | PENSP1T00000005977 | -
GLY-X-CARBOXYPEPTIDASE-RXN: no name GLY-X-CARBOXYPEPTIDASE-RXN | a peptide with a penultimate glycine + H2O → a peptide with a C-terminal glycine + an amino acid | CCO-CYTOSOL | - | PENSP1T00000009015 | -
RXN-14687: no name ENZRXN-21881 | (S)-3-chloro-1-phenyl-1-propanol + NADP+ ⇌ H+ + 3-chloro-1-phenyl-1-propanone + NADPH | CCO-CYTOSOL | - | PENSP1T00000003406 or PENSP1T00000006626 | -
3.2.1.139-RXN: no name ENZRXN-19659 | an alpha-D-glucuronoside + H2O → D-glucopyranuronate + an alcohol | CCO-CYTOSOL | - | PENSP1T00000004871 | -
RXN-10463: no name ENZRXN-16793 | oxygen + N8-acetylspermidine + H2O → hydrogen peroxide + 4-acetamidobutanal + propane-1,3-diamine | CCO-CYTOSOL | - | PENSP1T00000007542 | -
RXN0-5185_1: no name ENZRXN0-8169 | D-gluconate 6-phosphate + H2O → phosphate + D-gluconate | CCO-PERI-BAC | - | PENSP1T00000007688 | -
RXN-11963: no name RXN-11963 | (2E,6E)-farnesyl diphosphate + isopentenyl diphosphate ⇌ diphosphate + a di-trans, poly-cis-polyisoprenyl diphosphate | CCO-CYTOSOL | - | PENSP1T00000007704 | -
URACIL-5-CARBOXYLATE-DECARBOXYLASE-RXN: no name URACIL-5-CARBOXYLATE-DECARBOXYLASE-RXN | uracil 5-carboxylate + H+ ⇌ CO2 + uracil | CCO-CYTOSOL | - | PENSP1T00000004823 | -
RXN-12817: no name RXN-12817 | H2O + a 5'-(N7-methyl 5'-triphosphoguanosine)-(purine-ribonucleotide)-[mRNA] ⇌ 2 H+ + N7-methylguanosine 5'-diphosphate + a 5'-phosphopurine-[mRNA] | CCO-CYTOSOL | - | PENSP1T00000001167 | -
MEVALDATE-REDUCTASE-RXN: no name MEVALDATE-REDUCTASE-RXN | (R)-mevalonate + NAD+ ⇌ NADH + H+ + mevaldate | CCO-CYTOSOL | - | PENSP1T00000004445 | -
INORGPYROPHOSPHAT-RXN_1: no name INORGPYROPHOSPHAT-ENZRXN | diphosphate + H2O → phosphate + H+ | CCO-CYTOSOL | - | PENSP1T00000006614 | -
RXN-9781: no name ENZRXN-15478 | a D-5-monosubstituted hydantoin ⇌ an L-5-monosubstituted hydantoin | CCO-CYTOSOL | - | PENSP1T00000007495 | -
RXN-12127: UDP-glucose:sterol 3-O-beta-D-glucosyltransferase | cholesterol + UDP-alpha-D-glucose → UDP + H+ + cholesteryl-beta-D-glucoside | CCO-CYTOSOL | - | PENSP1T00000001024 | -
DIMETHYLGLYCINE-OXIDASE-RXN: no name DIMETHYLGLYCINE-OXIDASE-RXN | H2O + dimethylglycine + oxygen → sarcosine + formaldehyde + hydrogen peroxide | CCO-CYTOSOL | - | PENSP1T00000004828 | -
r0767: L-asparagine:tRNA(Asn) ligase (AMP-forming) | transfer RNA + L-asparagine + ATP → diphosphate + AMP + an L-asparaginyl-[tRNAasn] | CCO-CYTOSOL | - | PENSP1T00000008853 | -
RXN-14074: no name ENZRXN0-7785 | GTP + AMP ⇌ ADP + GDP | CCO-CYTOSOL | - | PENSP1T00000001432 or PENSP1T00000004778 | -
r0065: (S)-lactate:ferricytochrome-c 2-oxidoreductase | 2 an oxidized c-type cytochrome + (S)-lactate → 2 a reduced c-type cytochrome + pyruvate | CCO-MIT-LUM | - | PENSP1T00000004976 | -
r0022: pyruvate:[dihydrolipoyllysine-residue acetyltransferase]-lipoyllysine 2-oxidoreductase (decarboxylating, acceptor-acetylating) | lipoamide-[enzyme] + pyruvate → a [pyruvate dehydrogenase E2 protein] N6-S-acetyldihydrolipoyl-L-lysine + CO2 mitochondrial | CCO-MIT-LUM | - | PENSP1T00000002026 or PENSP1T00000002071 | -
RXN-14025_2: no name ENZRXN0-7726 | H2O + UMP → uridine + phosphate | CCO-PERI-BAC | - | PENSP1T00000007145 | -
ALCOHOL-OXIDASE-RXN: no name ENZRXN-20892 | a primary alcohol + oxygen → an aldehyde + hydrogen peroxide | CCO-CYTOSOL | - | PENSP1T00000008470 | -
ALDHDEHYDROG-RXN: no name ENZRXN66-2201 | an aldehyde + NAD+ + H2O → 2 H+ + a carboxylate + NADH | CCO-CYTOSOL | - | PENSP1T00000000083 or PENSP1T00000000175 or PENSP1T00000001654 or PENSP1T00000002043 or PENSP1T00000002372 or PENSP1T00000004840 | -
PYRUVATE-DECARBOXYLASE-RXN: no name ENZRXN-19500 | H+ + a 2-oxo carboxylate ⇌ an aldehyde + CO2 | CCO-CYTOSOL | - | PENSP1T00000003227 or PENSP1T00000008590 | -
ALCOHOL-DEHYDROG-GENERIC-RXN: no name ENZRXN-21760 | NAD+ + a primary alcohol ⇌ an aldehyde + H+ + NADH | CCO-CYTOSOL | - | PENSP1T00000007533 | -
r0458: ATP:NAD+ 2apos-phosphotransferase | ATP + NAD+ → NADP+ + ADP | CCO-CYTOSOL | - | PENSP1T00000002528 | -
r0211: maltose glucohydrolase | maltotriose + H2O → alpha-D-glucopyranose + maltose | CCO-CYTOSOL | - | PENSP1T00000003688 or PENSP1T00000006185 | -
r0222: maltose alpha-D-glucosylmutase | alpha,alpha-trehalose ⇌ maltose | CCO-CYTOSOL | - | PENSP1T00000002089 or PENSP1T00000005049 | -
r0212: amylo-1,6-glucosidase | maltotriose + maltose → maltotetraose + beta-D-glucopyranose | CCO-CYTOSOL | - | PENSP1T00000002568 | -
r0197: maltose glucohydrolase | maltose + H2O → 2 alpha-D-glucopyranose | CCO-CYTOSOL | - | PENSP1T00000003688 or PENSP1T00000006185 | -
RXN-10744: no name ENZRXN-18494 | L-saccharopine + H2O + oxygen → L-glutamate + (S)-2-amino-6-oxohexanoate + hydrogen peroxide | CCO-CYTOSOL | - | PENSP1T00000000303 or PENSP1T00000000343 or PENSP1T00000004301 or PENSP1T00000006798 | -
r0692: L-2-aminoadipate-6-semialdehyde:NADP+ 6-oxidoreductase | NADP+ + H2O + (S)-2-amino-6-oxohexanoate → NADPH + L-2-aminoadipate | CCO-CYTOSOL | - | PENSP1T00000006561 | -
RXN-16756: no name ENZRXN3O-943 | NADPH + ATP + L-2-aminoadipate + H+ → diphosphate + NADP+ + AMP + (S)-2-amino-6-oxohexanoate | CCO-CYTOSOL | - | - | -
2.3.1.164-RXN: no name ENZRXN-24228 | H2O + isopenicillin N + phenylacetyl-CoA ⇌ H+ + CoA + L-2-aminoadipate + penicillin G | CCO-CYTOSOL | - | PENSP1T00000003342 or PENSP1T00000003987 | -
RXN-17099: no name ENZRXN-24244 | penicillin G + H2O ⇌ 6-aminopenicillanate + phenylacetate | CCO-CYTOSOL | - | PENSP1T00000003987 | -
r0771: L-cysteine:tRNA(Cys) ligase (AMP-forming) | ATP + L-cysteine + transfer RNA → an L-cysteinyl-[tRNAcys] + diphosphate + AMP | CCO-CYTOSOL | - | PENSP1T00000003006 | -
RXN-12898: no name ENZRXN-19865 | (S)-benzoin + NADP+ ⇌ NADPH + benzil + H+ | CCO-CYTOSOL | - | PENSP1T00000005332 | -
ARYLSULFAT-RXN: no name ENZRXN-19574 | H2O + a phenol sulfate → a phenol + sulfate + H+ | CCO-CYTOSOL | - | PENSP1T00000001427 or PENSP1T00000003337 or PENSP1T00000005554 | -
RXN-18223: no name ENZRXN-25266 | 2-[4-(methylthio)butyl]-thiohydroximate-O-sulfate ⇌ sulfate + S0 + 5-(methylsulfanyl)pentanenitrile | CCO-CYTOSOL | - | PENSP1T00000005983 | -
r0486: biotin synthase | biotin ⇌ S0 + dethiobiotin | CCO-CYTOSOL | - | PENSP1T00000000906 | -
r0491: biotin synthase | 2 S-adenosyl-L-methionine + dethiobiotin + S0 → 2 2'-deoxyadenosine + biotin + 2 L-methionine | CCO-CYTOSOL | - | PENSP1T00000001531 or PENSP1T00000007583 | -
BIOTINLIG-RXN: no name ENZRXN-19550 | a [biotin-carboxyl-carrier protein monomer] + ATP + biotin → H+ + AMP + a biotinylated [BCCP monomer] + diphosphate | CCO-CYTOSOL | - | PENSP1T00000005239 | -
2.1.1.3-RXN: no name _2.1.1.3-RXN | L-homocysteine + dimethylsulfonioacetate ⇌ H+ + S-methylthioglycolate + L-methionine | CCO-CYTOSOL | - | PENSP1T00000002228 | -
RNA-LIGASE-ATP-RXN: no name ENZRXN-24995 | ATP + a 5'-phospho-ribonucleoside-[RNA] + an [RNA]-3'-hydroxyl → diphosphate + AMP + a ribonucleic acid | CCO-CYTOSOL | - | PENSP1T00000007048 | -
UNSPECIFIC-MONOOXYGENASE-RXN: no name ENZRXN66-2387 | an organic molecule + oxygen + a reduced [NADPH-hemoprotein reductase] → an oxidized [NADPH-hemoprotein reductase] + H2O + an alcohol | CCO-CYTOSOL | - | PENSP1T00000008324 | -
2.7.11.6-RXN: no name _2.7.11.6-RXN | ATP + [tyrosine-3-monooxygenase] ⇌ ADP + phosphorylated [tyrosine-3-monooxygenase] | CCO-CYTOSOL | - | PENSP1T00000001207 or PENSP1T00000008176 | -
RXN-13158: no name ENZRXN-25241 | (2R,3S)-3-isopropylmalate + NAD+ → NADH + CO2 + 4-methyl-2-oxopentanoate | CCO-CYTOSOL | - | PENSP1T00000007789 | -
RXN-17525: no name ENZRXN-24658 | NADP+ + (R)-2-hydroxy-4-methylpentanoate ⇌ NADPH + 4-methyl-2-oxopentanoate + H+ | CCO-CYTOSOL | - | PENSP1T00000006230 | -
OMEGA-AMIDASE-RXN: no name OMEGA-AMIDASE-RXN | H2O + a monoamide of a dicarboxylate ⇌ ammonium + a dicarboxylate | CCO-CYTOSOL | - | PENSP1T00000007436 | -
3.2.1.21-RXN_2: no name ENZRXNQT-5744 | a beta-D glucoside + H2O → D-glucopyranose + a non glucosylated D-glucose acceptor | CCO-CYTOSOL | - | PENSP1T00000001093 or PENSP1T00000002243 or PENSP1T00000004643 or PENSP1T00000008411 | -
NADPH--FERRIHEMOPROTEIN-REDUCTASE-RXN: no name ENZRXN-22960 | H+ + NADPH + an oxidized hemoprotein ⇌ NADP+ + a reduced hemoprotein | CCO-CYTOSOL | - | PENSP1T00000001216 or PENSP1T00000003596 | -
r0377: adenylate kinase | 2 ADP ⇌ ATP + AMP | CCO-MIT-LUM | - | PENSP1T00000001432 | -
ALPHA-L-FUCOSIDASE-RXN: no name ENZRXN-22110 | H2O + alpha-L-fucoside → L-fucopyranose + an alcohol | CCO-CYTOSOL | - | PENSP1T00000005187 | -
5.99.1.3-RXN: no name ENZRXN0-6160 | a double stranded DNA + ATP ⇌ a negatively supercoiled DNA + ADP + phosphate | CCO-CYTOSOL | - | PENSP1T00000003922 | -
5.99.1.2-RXN: no name ENZRXN0-4041 | a negatively supercoiled DNA ⇌ a relaxed DNA | CCO-CYTOSOL | - | PENSP1T00000007854 | -
2.7.11.24-RXN: no name ENZRXN66-6098 | a protein containing an (L-serine/L-threonine)-L-proline motif + ATP ⇌ a protein containing a phosphorylated (L-serine/L-threonine)-L-proline motif + ADP + H+ | CCO-CYTOSOL | - | PENSP1T00000005439 or PENSP1T00000008739 | -
r0997: 3-hydroxyacyl-CoA dehydrogenase | (3R)-hydroxy-undecanoyl-CoA + NAD+ → 3-oxoundecanoyl-CoA + NADH | CCO-PERI-BAC | - | PENSP1T00000001679 or PENSP1T00000004658 | -
r0998: acetyl-CoA C-acyltransferase | 3-oxoundecanoyl-CoA + CoA → nonanoyl-CoA + acetyl-CoA | CCO-PERI-BAC | - | PENSP1T00000002929 or PENSP1T00000005965 | -
r0999: peroxisomal fatty-acyl coenzyme A oxidase | nonanoyl-CoA + oxygen → 2-trans-nonenoyl-CoA + hydrogen peroxide | CCO-PERI-BAC | - | PENSP1T00000000491 or PENSP1T00000006354 | -
r1000: enoyl-CoA hydratase | 2-trans-nonenoyl-CoA + H2O → (3R)-hydroxy-nonanoyl-CoA | CCO-PERI-BAC | - | PENSP1T00000001027 | -
r1001: 3-hydroxyacyl-CoA dehydrogenase | (3R)-hydroxy-nonanoyl-CoA + NAD+ → 3-oxononanoyl-CoA + NADH | CCO-PERI-BAC | - | PENSP1T00000001679 or PENSP1T00000004658 | -
r1002: acetyl-CoA C-acyltransferase | CoA + 3-oxononanoyl-CoA → acetyl-CoA + heptanoyl-CoA | CCO-PERI-BAC | - | PENSP1T00000002929 or PENSP1T00000005965 | -
3.2.1.7-RXN: no name _3.2.1.7-RXN | an inulin + H2O → D-fructofuranose + a fructooligosaccharide | CCO-CYTOSOL | - | PENSP1T00000006590 | -
RXN-12265: no name ENZRXN-18925 | fumonisin B1 + 2 H2O → 2 propane-1,2,3-tricarboxylate + 2 H+ + aminopentol | CCO-CYTOSOL | - | PENSP1T00000003895 | -
AMINEOXID-RXN_2: Aliphatic-amine oxidase | H2O + an aliphatic amine + oxygen → ammonium + an aldehyde + hydrogen peroxide | CCO-CYTOSOL | - | PENSP1T00000005720 | -
RXN-17717: no name ENZRXN-24815 | H+ + an anthocyanidin with a 3-hydroxy group + 2 NADPH → a (2S,3S)-flavan-3-ol + 2 NADP+ | CCO-CYTOSOL | - | PENSP1T00000000449 | -
3.2.1.75-RXN: no name _3.2.1.75-RXN | H2O + a 1,6-beta-D-glucan → a (1rarr6)-beta-linked oligosaccharide | CCO-CYTOSOL | - | PENSP1T00000005511 | -
3.4.24.59-RXN: no name _3.4.24.59-RXN | mitochondrial intermediate protein + H2O → a mature protein + an octapeptide | CCO-CYTOSOL | - | PENSP1T00000002283 | -
THIOESTER-RXN_1: no name ENZRXN0-6436 | H2O + a 2,3,4-saturated fatty acyl CoA → CoA + a 2,3,4-saturated fatty acid + H+ | CCO-CYTOSOL | - | PENSP1T00000000500 or PENSP1T00000003608 | -
RXN-14143_2: no name ENZRXN0-7653 | H2O + dUMP → phosphate + 2'-deoxyuridine | CCO-PERI-BAC | - | PENSP1T00000007145 | -
r1123: C-5 sterol desaturase (ERG3) | oxygen + NADPH + episterol → NADP+ + ergosta-5,7,24(28)-trien-3beta-ol + 2 H2O | CCO-CYTOSOL | - | PENSP1T00000006899 | -
RXN3O-227: no name ENZRXN3O-233 | oxygen + NADPH + ergosta-5,7,24(28)-trien-3beta-ol + H+ → 2 H2O + ergosta-5,7,22,24(28)-tetraen-3-beta-ol + NADP+ | CCO-CYTOSOL | - | PENSP1T00000000422 | -
r0612: aldehyde dehydrogenase (NAD+) | H2O + NAD+ + 1-propanal ⇌ NADH + propanoate | CCO-CYTOSOL | - | PENSP1T00000000083 or PENSP1T00000000175 or PENSP1T00000001654 or PENSP1T00000002043 or PENSP1T00000002372 or PENSP1T00000004840 or PENSP1T00000006676 | -
r0174: UDP-glucuronosyltransferase | UDP-alpha-D-glucuronate → UDP + a beta-D-glucuronoside | CCO-CYTOSOL | - | PENSP1T00000005924 | -
r0161: beta-glucuronidase | a beta-D-glucuronoside → D-glucopyranuronate | CCO-CYTOSOL | - | PENSP1T00000004379 | -
r0781: L-isoleucine:tRNA(Ile) ligase (AMP-forming) | transfer RNA + L-isoleucine + ATP → an L-isoleucyl-[tRNAile] + AMP + diphosphate | CCO-CYTOSOL | - | PENSP1T00000008542 | -
4.3.1.15-RXN: no name ENZRXN0-2002 | 2,3-diaminopropanoate + H2O → 2 ammonium + pyruvate | CCO-CYTOSOL | - | PENSP1T00000002160 | -
ARYL-ALDEHYDE-OXIDASE-RXN: no name ARYL-ALDEHYDE-OXIDASE-RXN | H2O + an aryl aldehyde + oxygen → an aromatic carboxylate + hydrogen peroxide | CCO-CYTOSOL | - | PENSP1T00000006074 | -
r1018: long-chain-fatty-acid--CoA ligase 2 | CoA + ATP + heptadecanoate → heptadecanoyl-CoA + diphosphate + AMP | CCO-PERI-BAC | - | PENSP1T00000000820 or PENSP1T00000008282 | -
r0983: peroxisomal fatty-acyl coenzyme A oxidase | oxygen + heptadecanoyl-CoA → hydrogen peroxide + 10-trans-heptadecenoyl-CoA | CCO-PERI-BAC | - | PENSP1T00000000491 or PENSP1T00000006354 | -
r0984: enoyl-CoA hydratase | H2O + 10-trans-heptadecenoyl-CoA → 3-hydroxyheptadecanoyl-CoA | CCO-PERI-BAC | - | PENSP1T00000001027 | -
r0985: 3-hydroxyacyl-CoA dehydrogenase | 3-hydroxyheptadecanoyl-CoA + NAD+ → 3-oxoheptadecanoyl-CoA + NADH | CCO-PERI-BAC | - | PENSP1T00000001679 or PENSP1T00000004658 | -
r0986: acetyl-CoA C-acyltransferase | CoA + 3-oxoheptadecanoyl-CoA → pentadecanoyl-CoA + acetyl-CoA | CCO-PERI-BAC | - | PENSP1T00000002929 or PENSP1T00000005965 | -
r0147: 10-formyltetrahydrofolate amidohydrolase | H2O + an N10-formyl-tetrahydrofolate → formate + tetrahydropteroyl mono-L-glutamate | CCO-CYTOSOL | - | PENSP1T00000005071 | -
3.2.1.21-RXN_1: no name ENZRXNQT-5744 | H2O + a beta-D glucoside → a non glucosylated D-glucose acceptor + D-glucopyranose | CCO-PERI-BAC | - | PENSP1T00000001093 or PENSP1T00000002243 or PENSP1T00000004643 or PENSP1T00000008411 | -
ENDOPOLYPHOSPHATASE-RXN: no name ENDOPOLYPHOSPHATASE-RXN | a polyphosphate + H2O ⇌ an oligophosphate | CCO-CYTOSOL | - | PENSP1T00000007596 | -
BLASTICIDIN-S-DEAMINASE-RXN: no name BLASTICIDIN-S-DEAMINASE-RXN | blasticidin S + H2O + H+ ⇌ deaminohydroxyblasticidin S + ammonium | CCO-CYTOSOL | - | PENSP1T00000006389 | -
RXN-13225: no name ENZRXN-20209 | 3 S-adenosyl-L-methionine + an N-terminal-(A/S)PK-[protein] → an N terminal N,N,N-trimethyl-(A/S)PK-[protein] + 3 S-adenosyl-L-homocysteine + 3 H+ | CCO-CYTOSOL | - | PENSP1T00000006167 | -
RXN-17969: no name ENZRXN-25018 | H+ + tigecycline + NADPH + oxygen → H2O + 11-hydroxytigecycline + NADP+ | CCO-CYTOSOL | - | PENSP1T00000001481 or PENSP1T00000007657 | -
3.2.1.25-RXN: no name ENZRXN-20718 | a beta-D-mannoside + H2O → a non glycosylated sugar acceptor + beta-D-mannopyranose | CCO-CYTOSOL | - | PENSP1T00000002666 | -
AMINOBENZOATE-DECARBOXYLASE-RXN: no name AMINOBENZOATE-DECARBOXYLASE-RXN | 4-aminobenzoate + H+ ⇌ CO2 + aniline | CCO-CYTOSOL | - | - | -
RXN-7927: no name RXN-7927 | anthranilate + H+ ⇌ CO2 + aniline | CCO-CYTOSOL | - | - | -
RXN-12088: no name ENZRXN-22580 | an alpha-D-galactoside + H2O → alpha-D-galactose + a non galactosylated galactose acceptor | CCO-CYTOSOL | - | PENSP1T00000006576 | -
RXN-5464: no name ENZRXN-13169 | alpha-D-Man-(1rarr3)-[alpha-D-Man-(1rarr6)]-alpha-D-Man-(1rarr4)-beta-D-GlcNAc-(1rarr4)-alpha-D-GlcNAc-diphosphodolichol + 2 GDP-alpha-D-mannose → alpha-D-Man-(1rarr2)-alpha-D-Man-(1rarr2)-alpha-D-Man-(1rarr3)-[alpha-D-Man-(1rarr6)]-beta-D-Man-(1rarr4)-beta-D-GlcNAc-(1rarr4)-alpha-D-GlcNAc-diphosphodolichol + 2 H+ + 2 GDP | CCO-CYTOSOL | - | PENSP1T00000008981 | -
D-IDITOL-2-DEHYDROGENASE-RXN: no name ENZRXN-18338 | D-Iditol + NAD+ ⇌ NADH + keto-D-sorbose + H+ | CCO-CYTOSOL | - | PENSP1T00000007935 | -
RXN-12056: no name ENZRXN-18591 | a 5'-half-tRNA molecule with a 2',3'-cyclic phosphate end + 2 ATP + a 3'-half-tRNA molecule with a 5'-OH end + H2O → 2 H+ + ADP + a 2'-phospho-[ligated tRNA] + AMP + diphosphate | CCO-CYTOSOL | - | PENSP1T00000007048 | -
3.4.23.3-RXN: no name _3.4.23.3-RXN | H2O + a protein → a peptide | CCO-CYTOSOL | - | PENSP1T00000002470 | -
RXN-15041: no name ENZRXN-22303 | a D-aminoacyl-[tRNA] + H2O → an uncharged tRNA + H+ + a D-amino acid | CCO-CYTOSOL | - | PENSP1T00000005585 | -
D-AMINO-ACID-OXIDASE-RXN: no name ENZRXN-15924 | oxygen + a D-amino acid + H2O → ammonium + hydrogen peroxide + a 2-oxo carboxylate | CCO-CYTOSOL | - | PENSP1T00000003769 or PENSP1T00000008311 | -
r0192: sucrose alpha-glucohydrolase | sucrose + H2O → keto-D-fructose + alpha-D-glucopyranose | CCO-EXTRACELLULAR | - | PENSP1T00000004315 | -
RXN-14686: no name ENZRXN-21879 | 2 NADP+ + (2S,5S)-hexanediol ⇌ 2,5-hexanedione + 2 NADPH + 2 H+ | CCO-CYTOSOL | - | PENSP1T00000003406 or PENSP1T00000006626 | -
2.7.1.109-RXN: no name _2.7.1.109-RXN | a 3-hydroxy-3-methylglutaryl-CoA reductase + ATP ⇌ ADP + a 3-hydroxy-3-methylglutaryl-CoA reductase-phosphate | CCO-CYTOSOL | - | PENSP1T00000003242 | -
RXN-18221: no name ENZRXN-25258 | 2-propenyl-thiohydroximate-O-sulfate → H+ + sulfate + 2-(thiiran-2-yl)acetonitrile | CCO-CYTOSOL | - | PENSP1T00000005983 | -
ALKAPHOSPHA-RXN_2: no name ENZRXN0-7757 | H2O + a phosphate monoester → an alcohol + phosphate | CCO-PERI-BAC | - | PENSP1T00000008703 | -
3.5.1.52-RXN: no name _3.5.1.52-RXN | H2O + a [protein]-N4-(N-acetyl-beta-D-glucosaminyl)-L-asparagine ⇌ a [protein]-L-aspartate + N-acetyl-beta-glucosaminylamine + H+ | CCO-CYTOSOL | - | PENSP1T00000006606 | -
r0198: maltose glucohydrolase | maltose + H2O → 2 alpha-D-glucopyranose | CCO-EXTRACELLULAR | - | PENSP1T00000003688 or PENSP1T00000006185 | -
r0209: 1,4-alpha-glucan branching enzyme | an alpha-D-glucosyl-[glycogenin] → a glycogen + a | CCO-CYTOSOL | - | PENSP1T00000002289 | -
r0217: alpha-amylase | a glycogen + H2O → alpha-D-glucopyranose | CCO-CYTOSOL | - | PENSP1T00000003188 | -
3.5.1.87-RXN: no name ENZRXN-15477 | H2O + 2 H+ + an N-carbamoyl-L-amino acid ⇌ ammonium + CO2 + an L-amino acid | CCO-CYTOSOL | - | PENSP1T00000002110 or PENSP1T00000005536 or PENSP1T00000005929 or PENSP1T00000006755 | -
TRNA-URACIL-5--METHYLTRANSFERASE-RXN: no name ENZRXN0-1584 | a uracil54 in tRNA + S-adenosyl-L-methionine → H+ + S-adenosyl-L-homocysteine + a 5-methyluracil54 in tRNA | CCO-CYTOSOL | - | PENSP1T00000005270 | -
r0170: D-arabinose:NADP+ 1-oxidoreductase | NADP+ + no name D-arabinofuranose → D-arabinono-1,4-lactone + NADPH | CCO-CYTOSOL | - | PENSP1T00000000904 | -
r0616: threonine dehydrogenase | H2O + NAD+ + L-threonine → NADH + acetate + glycine | CCO-CYTOSOL | - | PENSP1T00000004238 | -
GCVP-RXN: no name ENZRXN66-1399 | H+ + glycine + a [glycine-cleavage complex H protein] N6-lipoyl-L-lysine ⇌ CO2 + a [glycine-cleavage complex H protein] N6-aminomethyldihydrolipoyl-L-lysine | CCO-CYTOSOL | - | PENSP1T00000000298 | -
r0777: glycine:tRNA(Gly) ligase (AMP-forming) | transfer RNA + ATP + glycine → AMP + diphosphate + a glycyl-[tRNAgly] | CCO-CYTOSOL | - | PENSP1T00000001203 or PENSP1T00000006121 | -
r0374: ATP:AMP phosphotransferase | 2 ADP ⇌ AMP + ATP | CCO-CYTOSOL | - | PENSP1T00000004778 | -
3.6.3.9-RXN: no name _3.6.3.9-RXN | ATP [CCO-CYTOSOL] + H2O [CCO-CYTOSOL] + Na+ [CCO-CYTOSOL] + K+ [CCO-EXTRACELLULAR] → ADP [CCO-CYTOSOL] + H+ [CCO-CYTOSOL] + Na+ [CCO-EXTRACELLULAR] + K+ [CCO-CYTOSOL] + phosphate [CCO-CYTOSOL] | several | - | PENSP1T00000006241 | -
RXN-17743: no name ENZRXN-24827 | 2 H+ + 2 NADPH + palmitoyl-CoA → 2 NADP+ + CoA + 1-hexadecanol | CCO-CYTOSOL | - | PENSP1T00000007424 or PENSP1T00000008077 | -
CERAMIDASE-RXN: no name ENZRXN3DJ-2263 | a (4E)-sphing-4-enine ceramide + H2O → sphingosine + a fatty acid | CCO-CYTOSOL | - | PENSP1T00000007165 | -
r0310: phosphatidylglycerol cholinephosphohydrolase | an L-1-phosphatidyl-sn-glycerol + H2O → a 1,2-diacyl-sn-glycerol + sn-glycerol 3-phosphate | CCO-CYTOSOL | - | PENSP1T00000000790 | -
S-2-HYDROXY-ACID-OXIDASE-RXN: no name S-2-HYDROXY-ACID-OXIDASE-RXN | an (S)-2-hydroxyacid + oxygen → hydrogen peroxide + a 2-oxo carboxylate | CCO-CYTOSOL | - | PENSP1T00000001833 or PENSP1T00000003646 or PENSP1T00000006052 or PENSP1T00000006420 | -
HISTIDPHOS-RXN_2: no name ENZRXN0-7740 | H2O + L-histidinol-phosphate → histidinol + phosphate | CCO-CYTOSOL | - | - | -
RXN-8001: no name RXN-8001 | histidinol + H2O + 2 NAD+ → 3 H+ + 2 NADH + L-histidine | CCO-CYTOSOL | - | PENSP1T00000000810 | -
RXN-14438: no name RXN-14438 | S-adenosyl-L-methionine + L-histidine → Nalpha-methyl-L-histidine + S-adenosyl-L-homocysteine + H+ | CCO-CYTOSOL | - | PENSP1T00000004205 | -
r0780: L-histidine:tRNA(His) ligase (AMP-forming) | transfer RNA + ATP + L-histidine → AMP + diphosphate + an L-histidyl-[tRNAhis] | CCO-CYTOSOL | - | PENSP1T00000006805 | -
RXN-10465: no name ENZRXN-16491 | N1-acetylspermine + H2O + oxygen → hydrogen peroxide + propane-1,3-diamine + N-(3-acetamidopropyl)-4-aminobutanal | CCO-CYTOSOL | - | PENSP1T00000007542 | -
r0116: ubiquinol oxidase (mitochondrial alternative oxidase (aox)) | 0.5 O2 mitochondrial + an ubiquinol → ubiquinone + Water mitochondrion | CCO-MIT-LUM | - | PENSP1T00000000571 | -
r0936: enoyl-CoA hydratase | Water mitochondrion + trans-pentadec-2-enoyl-CoA ⇌ 3-hydroxypentadecanoyl-CoA | CCO-MIT-LUM | - | PENSP1T00000001027 | -
r0937: 3-hydroxyacyl-CoA dehydrogenase | 3-hydroxypentadecanoyl-CoA + NAD+ → NADH + 3-oxopentadecanoyl-CoA | CCO-MIT-LUM | - | PENSP1T00000003884 | -
r0938: 3-ketoacyl-CoA thiolase | CoA + 3-oxopentadecanoyl-CoA → acetyl-CoA + 6-trans-tridecenoyl-CoA | CCO-MIT-LUM | - | PENSP1T00000002929 or PENSP1T00000005965 | -
r0056: acetyl-CoA hydrolase | acetyl-CoA + Water mitochondrion → CoA + acetate mitochondrial | CCO-MIT-LUM | - | PENSP1T00000006769 | -
r0026: acetate:CoA ligase (AMP-forming) | ATP + acetate mitochondrial + CoA → diphosphate + acetyl-CoA + AMP | CCO-MIT-LUM | - | PENSP1T00000004295 | -
r0683: acetyl-CoA:2-oxoglutarate C-acetyltransferase (thioester-hydrolysing, carboxymethyl forming) | 2-oxoglutarate + acetyl-CoA + Water mitochondrion → CoA + (2R)-homocitrate | CCO-MIT-LUM | - | PENSP1T00000003511 or PENSP1T00000007485 | -
r0939: acyl-CoA dehydrogenase | FAD + 6-trans-tridecenoyl-CoA → FADH2 + 2-trans-6-trans-tridecadienoyl-CoA | CCO-MIT-LUM | - | PENSP1T00000001015 or PENSP1T00000003962 or PENSP1T00000006782 | -
r0940: enoyl-CoA hydratase | 2-trans-6-trans-tridecadienoyl-CoA + Water mitochondrion ⇌ (3R)-hydroxy, 6-trans-tridecenoyl-CoA | CCO-MIT-LUM | - | PENSP1T00000001027 | -
r0941: 3-hydroxyacyl-CoA dehydrogenase | NAD+ + (3R)-hydroxy, 6-trans-tridecenoyl-CoA → 6-trans-3-oxo-tridecenoyl-CoA + NADH | CCO-MIT-LUM | - | PENSP1T00000003884 | -
r0942: 3-ketoacyl-CoA thiolase | 6-trans-3-oxo-tridecenoyl-CoA + CoA → 3-trans-undecenoyl-CoA + acetyl-CoA | CCO-MIT-LUM | - | PENSP1T00000002929 or PENSP1T00000005965 | -
r0943: acyl-CoA dehydrogenase | 3-trans-undecenoyl-CoA + FAD → FADH2 + 2-trans-undecenoyl-CoA | CCO-MIT-LUM | - | PENSP1T00000001015 or PENSP1T00000003962 or PENSP1T00000006782 | -
r0944: enoyl-CoA hydratase | 2-trans-undecenoyl-CoA + Water mitochondrion ⇌ (3R)-hydroxy-undecanoyl-CoA | CCO-MIT-LUM | - | PENSP1T00000001027 | -
r0945: 3-hydroxyacyl-CoA dehydrogenase | NAD+ + (3R)-hydroxy-undecanoyl-CoA → NADH + 3-oxoundecanoyl-CoA | CCO-MIT-LUM | - | PENSP1T00000003884 | -
r0946: 3-ketoacyl-CoA thiolase | CoA + 3-oxoundecanoyl-CoA → nonanoyl-CoA + acetyl-CoA | CCO-MIT-LUM | - | PENSP1T00000002929 or PENSP1T00000005965 | -
r0947: acyl-CoA dehydrogenase | FAD + nonanoyl-CoA → 2-trans-nonenoyl-CoA + FADH2 | CCO-MIT-LUM | - | PENSP1T00000001015 or PENSP1T00000003962 or PENSP1T00000006782 | -
r0948: enoyl-CoA hydratase | 2-trans-nonenoyl-CoA + Water mitochondrion ⇌ (3R)-hydroxy-nonanoyl-CoA | CCO-MIT-LUM | - | PENSP1T00000001027 | -
r0949: 3-hydroxyacyl-CoA dehydrogenase | NAD+ + (3R)-hydroxy-nonanoyl-CoA → 3-oxononanoyl-CoA + NADH | CCO-MIT-LUM | - | PENSP1T00000003884 | -
r0950: 3-ketoacyl-CoA thiolase | CoA + 3-oxononanoyl-CoA → acetyl-CoA + heptanoyl-CoA | CCO-MIT-LUM | - | PENSP1T00000002929 or PENSP1T00000005965 | -
r0951: acyl-CoA dehydrogenase | FAD + heptanoyl-CoA → trans-hept-2-enoyl-CoA + FADH2 | CCO-MIT-LUM | - | PENSP1T00000001015 or PENSP1T00000003962 or PENSP1T00000006782 | -
r0952: enoyl-CoA hydratase | trans-hept-2-enoyl-CoA + Water mitochondrion ⇌ 3-hydroxy-heptanoyl-CoA | CCO-MIT-LUM | - | PENSP1T00000001027 | -
r0953: 3-hydroxyacyl-CoA dehydrogenase | NAD+ + 3-hydroxy-heptanoyl-CoA → NADH + 3-oxoheptanoyl-CoA | CCO-MIT-LUM | - | PENSP1T00000003884 | -
r0954: 3-ketoacyl-CoA thiolase | CoA + 3-oxoheptanoyl-CoA → acetyl-CoA + pentanoyl-CoA | CCO-MIT-LUM | - | PENSP1T00000002929 or PENSP1T00000005965 | -
r0955: acyl-CoA dehydrogenase | FAD + pentanoyl-CoA → FADH2 + trans-pent-2-enoyl-CoA | CCO-MIT-LUM | - | PENSP1T00000001015 or PENSP1T00000003962 or PENSP1T00000006782 | -
r0956: enoyl-CoA hydratase | Water mitochondrion + trans-pent-2-enoyl-CoA ⇌ 3-hydroxy-pentanoyl-CoA | CCO-MIT-LUM | - | PENSP1T00000001027 | -
r0957: 3-hydroxyacyl-CoA dehydrogenase | 3-hydroxy-pentanoyl-CoA + NAD+ → NADH + 3-oxopentanoyl-CoA | CCO-MIT-LUM | - | PENSP1T00000003884 | -
r0149: 5,10-methylenetetrahydrofolate:glycine hydroxymethyltransferase | glycine + Water mitochondrion + a 5,10-methylene-tetrahydrofolate ⇌ L-serine + tetrahydropteroyl mono-L-glutamate | CCO-MIT-LUM | - | PENSP1T00000002599 | -
r0133: formate:tetrahydrofolate ligase (ADP-forming) | formate + ATP + tetrahydropteroyl mono-L-glutamate → ADP + phosphate + an N10-formyl-tetrahydrofolate | CCO-MIT-LUM | - | PENSP1T00000005320 | -
r0148: 10-formyltetrahydrofolate:L-methionyl-tRNA N-formyltransferase | an N10-formyl-tetrahydrofolate + an L-methionyl-[elongator tRNAmet] → tetrahydropteroyl mono-L-glutamate + an N-formyl-L-methionyl-[initiator tRNAmet] | CCO-MIT-LUM | - | PENSP1T00000000213 | -